Transport, Outer Membrane Porin in Gorillibacterium massiliense G5
Subsystem of EMBL GEMs Gorillibacterium massiliense G5, a genome-scale metabolic model of Gorillibacterium massiliense G5. It holds 63 reactions and 2 genes.
The model file names no subsystems; reactions are grouped by the subsystem or pathway that their identifiers have in BiGG, VMH, KEGG or MetaCyc, so a group may be only a fragment of its pathway.

- 2',3'-Cyclic AMP [extracellular space] <-> 2',3'-Cyclic AMP [periplasm]. 23cAMP transport via diffusion (extracellular to periplasm), no gene assigned.
- 2',3'-Cyclic CMP [extracellular space] <-> 2',3'-Cyclic CMP [periplasm]. 23cCMP transport via diffusion (extracellular to periplasm), no gene assigned.
- 2',3'-Cyclic GMP [extracellular space] <-> 2',3'-Cyclic GMP [periplasm]. 23cGMP transport via diffusion (extracellular to periplasm), no gene assigned.
- 2',3'-Cyclic UMP [extracellular space] <-> 2',3'-Cyclic UMP [periplasm]. 23cUMP transport via diffusion (extracellular to periplasm), no gene assigned.
- L-alanine-D-glutamate-meso-2,6-diaminoheptanedioate [extracellular space] <-> L-alanine-D-glutamate-meso-2,6-diaminoheptanedioate [periplasm]. LalaDgluMdap (tripeptide) transport via diffusion (extracellular to periplasm), no gene assigned.
- N-Acetyl-D-glucosamine [extracellular space] <-> N-Acetyl-D-glucosamine [periplasm]. N-Acetyl-D-glucosamine transport via diffusion (extracellular to periplasm), no gene assigned.
- Acetate [extracellular space] <-> Acetate [periplasm]. Acetate transport via diffusion (extracellular to periplasm), encoded by WP_040952477.1.
- Adenine [extracellular space] <-> Adenine [periplasm]. Adenine transport via diffusion (extracellular to periplasm), no gene assigned.
- N-Acetyl-D-glucosamine(anhydrous)N-Acetylmuramic acid [extracellular space] <-> N-Acetyl-D-glucosamine(anhydrous)N-Acetylmuramic acid [periplasm]. GlcNAc-anhMurNAc transport via diffusion (extracellular to periplasm), no gene assigned.
- L-Ascorbate [extracellular space] <-> L-Ascorbate [periplasm]. L-ascorbate transport via diffusion (extracellular to periplasm), no gene assigned.
- Butyrate (n-C4:0) [extracellular space] <-> Butyrate (n-C4:0) [periplasm]. Butyrate transport via diffusion (extracellular to periplasm), encoded by WP_040952477.1.
- Calcium [extracellular space] <-> Calcium [periplasm]. Calcium (Ca+2) transport via diffusion (extracellular to periplasm) (EC 3.6.3.8), encoded by WP_040952477.1.
- Cadmium [extracellular space] <-> Cadmium [periplasm]. Cadmium (Cd+2) transport via diffusion (extracellular to periplasm), encoded by WP_040952477.1.
- Cys-Gly [extracellular space] <-> Cys-Gly [periplasm]. L-Cysteinylglycine transport via diffusion (extracellular to periplasm), no gene assigned.
- Chloride [extracellular space] <-> Chloride [periplasm]. Chloride (Cl-1) transport via diffusion (extracellular to periplasm), encoded by WP_040952477.1.
- CO2 [extracellular space] <-> CO2 [periplasm]. CO2 transport via diffusion (extracellular to periplasm), encoded by WP_040952477.1.
- Co2+ [extracellular space] <-> Co2+ [periplasm]. Cobalt (Co+2) transport via diffusion (extracellular to periplasm), encoded by WP_040952477.1.
- Cu2+ [extracellular space] <-> Cu2+ [periplasm]. Copper (Cu+2) transport via diffusion (extracellular to periplasm), encoded by WP_040952477.1.
- Cu+ [extracellular space] <-> Cu+ [periplasm]. Copper (Cu+1) transport via diffusion (extracellular to periplasm), encoded by WP_040952477.1.
- L-Cysteine [extracellular space] <-> L-Cysteine [periplasm]. L-cysteine transport via diffusion (extracellular to periplasm), no gene assigned.
- Cytidine [extracellular space] <-> Cytidine [periplasm]. Cytidine transport via diffusion (extracellular to periplasm), no gene assigned.
- D-Alanine [extracellular space] <-> D-Alanine [periplasm]. D-Alanine transport via diffusion (extracellular to periplasm), no gene assigned.
- D Arabinose [extracellular space] <-> D Arabinose [periplasm]. D-arabinose transport via diffusion (extracellular to periplasm), encoded by WP_040951630.1.
- Ethanesulfonate [extracellular space] <-> Ethanesulfonate [periplasm]. Ethanesulfonate transport via diffusion (extracellular to periplasm), encoded by WP_040952477.1.
- Ethanol [extracellular space] <-> Ethanol [periplasm]. Ethanol transport via diffusion (extracellular to periplasm), encoded by WP_040952477.1.
- Fe2+ [extracellular space] <-> Fe2+ [periplasm]. Iron (II) transport via diffusion (extracellular to periplasm), encoded by WP_040952477.1.
- Fe3+ [extracellular space] <-> Fe3+ [periplasm]. Iron (III) transport via diffusion (extracellular to periplasm), encoded by WP_040952477.1.
- Formate [extracellular space] <-> Formate [periplasm]. Formate transport via diffusion (extracellular to periplasm), encoded by WP_040952477.1.
- Glycerophosphoglycerol [extracellular space] <-> Glycerophosphoglycerol [periplasm]. Glycerophoglycerol transport via diffusion (extracellular to periplasm), no gene assigned.
- D-Galactose [extracellular space] <-> D-Galactose [periplasm]. D-galactose transport via diffusion (extracellular to periplasm), no gene assigned.
- D-Galacturonate [extracellular space] <-> D-Galacturonate [periplasm]. D-galacturonate transport via diffusion (extracellular to periplasm), encoded by WP_040952477.1.
- D-Gluconate [extracellular space] <-> D-Gluconate [periplasm]. D-gluconate transport via diffusion (extracellular to periplasm), no gene assigned.
- D-Glucuronate [extracellular space] <-> D-Glucuronate [periplasm]. D-glucuronat transport via diffusion (extracellular to periplasm), encoded by WP_040952477.1.
- Glycerol [extracellular space] <-> Glycerol [periplasm]. Glycerol transport via diffusion (extracellular to periplasm), encoded by WP_040952477.1.
- Guanosine [extracellular space] <-> Guanosine [periplasm]. Guanosine transport via diffusion (extracellular to periplasm), no gene assigned.
- H2O [extracellular space] <-> H2O [periplasm]. H2O transport via diffusion (extracellular to periplasm), encoded by WP_040952477.1 (can also be spontaneous).
- H2 [extracellular space] <-> H2 [periplasm]. Hydrogen transport via diffusion (extracellular to periplasm), encoded by WP_040952477.1.
- H+ [extracellular space] <-> H+ [periplasm]. Proton transport via diffusion (extracellular to periplasm), encoded by WP_040952477.1.
- Hexanoate (n-C6:0) [extracellular space] <-> Hexanoate (n-C6:0) [periplasm]. Hexanoate transport via diffusion (extracellular to periplasm), no gene assigned.
- Hypoxanthine [extracellular space] <-> Hypoxanthine [periplasm]. Hypoxanthine transport via diffusion (extracellular to periplasm), encoded by WP_040952477.1.
- Potassium [extracellular space] <-> Potassium [periplasm]. Potassium transport via diffusion (extracellular to periplasm), encoded by WP_040952477.1.
- L-Leucine [extracellular space] <-> L-Leucine [periplasm]. L-leucine transport via diffusion (extracellular to periplasm), encoded by WP_040952477.1.
- L-Lysine [extracellular space] <-> L-Lysine [periplasm]. L-lysine transport via diffusion (extracellular to periplasm), encoded by WP_040952477.1.
- Methanol [extracellular space] <-> Methanol [periplasm]. Methanol transport via diffusion (extracellular to periplasm), encoded by WP_040952477.1.
- Magnesium [extracellular space] <-> Magnesium [periplasm]. Magnesium (Mg+2) transport via diffusion (extracellular to periplasm), encoded by WP_040952477.1.
- Molybdate [extracellular space] <-> Molybdate [periplasm]. Molybdate transport via diffusion (extracellular to periplasm), encoded by WP_040952477.1.
- Sodium [extracellular space] <-> Sodium [periplasm]. Sodium transport via diffusion (extracellular to periplasm), encoded by WP_040952477.1.
- Ammonium [extracellular space] <-> Ammonium [periplasm]. Ammonia transport via diffusion (extracellular to periplasm), encoded by WP_040952477.1 (can also be spontaneous).
- Nickel [extracellular space] <-> Nickel [periplasm]. Nickel transport via diffusion (extracellular to periplasm), encoded by WP_040952477.1.
- Nitrite [extracellular space] <-> Nitrite [periplasm]. Nitrite transport via diffusion (extracellular to periplasm), encoded by WP_040952477.1.
- Nitrate [extracellular space] <-> Nitrate [periplasm]. Nitrate transport via diffusion (extracellular to periplasm), encoded by WP_040952477.1.
- Phosphate [extracellular space] <-> Phosphate [periplasm]. Phosphate transport via diffusion (extracellular to periplasm), encoded by WP_040952477.1.
- Propionate (n-C3:0) [extracellular space] <-> Propionate (n-C3:0) [periplasm]. Propionate transport via diffusion, encoded by WP_040952477.1.
- Pyruvate [extracellular space] <-> Pyruvate [periplasm]. Pyruvate transport via diffusion (extracellular to periplasm), encoded by WP_040952477.1.
- Raffinose [extracellular space] <-> Raffinose [periplasm]. Raffinose transport transport via diffusion extracellular to periplasm, encoded by WP_040951630.1.
- D-Ribose [extracellular space] <-> D-Ribose [periplasm]. Ribose transport via diffusion (extracellular to periplasm), no gene assigned.
- Sulfite [extracellular space] <-> Sulfite [periplasm]. Sulfite transport via diffusion (extracellular to periplasm), encoded by WP_040952477.1.
- Sulfate [extracellular space] <-> Sulfate [periplasm]. Sulfate transport via diffusion (extracellular to periplasm), encoded by WP_040952477.1.
- Taurine [extracellular space] <-> Taurine [periplasm]. Taurine transport via diffusion (extracellular to periplasm), encoded by WP_040952477.1.
- Thiosulfate [extracellular space] <-> Thiosulfate [periplasm]. Thiosulfate transport via diffusion (extracellular to periplasm), encoded by WP_040952477.1.
- Uracil [extracellular space] <-> Uracil [periplasm]. Uracil transport via diffusion (extracellular to periplasm), no gene assigned.
- L-Valine [extracellular space] <-> L-Valine [periplasm]. L-valine transport via diffusion (extracellular to periplasm), encoded by WP_040952477.1.
- Zinc [extracellular space] <-> Zinc [periplasm]. Zinc (Zn+2) transport via diffusion (extracellular to periplasm), encoded by WP_040952477.1.